# Lipid metabolism > lipid droplet-associated activities > associated factor (LDIP)

Organism: Brassica rapa
Source: MapMan bin assignment (PLAZA 5.0)

Genes assigned to this bin (3):
- BraA02t05331Z
- BraA03t10111Z
- BraA10t44327Z

Identifier: 5.9.6
Parent bin: Lipid metabolism > lipid droplet-associated activities
